NAD Metabolism in Legionella rubrilucens WA 270A C2
Subsystem of EMBL GEMs Legionella rubrilucens WA 270A C2, a genome-scale metabolic model of Legionella rubrilucens WA 270A C2. It holds 4 reactions and 2 genes.
The model file names no subsystems; reactions are grouped by the subsystem or pathway that their identifiers have in BiGG, VMH, KEGG or MetaCyc, so a group may be only a fragment of its pathway.

1. Nicotinate-mononucleotide adenylyltransferase (NADS2), EC 6.3.5.1
   ATP + Deamino-NAD+ + L-Glutamine + H2O → AMP + L-Glutamate + H+ + NAD+ + Diphosphate  (cytosol)
   Genes: WP_058530768.1

2. Nicotinamide ribonucleotide phosphohydrolase (NMNHYD), EC 3.1.3.5
   H2O + NMN → Phosphate + N Ribosylnicotinamide C11H15N2O5  (cytosol)
   Genes: WP_058531777.1

3. Nicotinate D-ribonucleotide synthase (ATP) (NICRNS), EC 2.7.1.173
   ATP + Nicotinate D-ribonucleoside → ADP + H+ + Nicotinate D-ribonucleotide  (cytosol)
   Genes: WP_058531777.1

4. 5'-nucleotidase (NT5C), EC 3.1.3.5
   H2O + Nicotinate D-ribonucleotide → Phosphate + Nicotinate D-ribonucleoside  (cytosol)

Genes: WP_058530768.1, WP_058531777.1